# Valine, leucine and isoleucine degradation - Riemerella anatipestifer ATCC 11845 = DSM 15868
KEGG pathway ran00280
Organism: Riemerella anatipestifer ATCC 11845 = DSM 15868 (Prokaryotes > Bacteria > Bacteroidota > Riemerella)
Derived from the reference map by orthology, which does not show that the pathway is active here.
Class: Metabolism > Amino acid metabolism

## Reactions
L-Leucine <=> 4-Methyl-2-oxopentanoate. L-Leucine + 2-Oxoglutarate <=> 4-Methyl-2-oxopentanoate + L-Glutamate (R01090, EC 2.6.1.42). Catalysed by branched-chain amino acid aminotransferase: Riean_1708.
4-Methyl-2-oxopentanoate + Thiamin diphosphate => 3-Methyl-1-hydroxybutyl-ThPP. 4-Methyl-2-oxopentanoate + Thiamin diphosphate <=> 3-Methyl-1-hydroxybutyl-ThPP + CO2 (R07601, EC 1.2.4.4). Catalysed by 2-oxoisovalerate dehydrogenase E1 component: Riean_0386.
3-Methyl-1-hydroxybutyl-ThPP + Enzyme N6-(lipoyl)lysine <=> [Dihydrolipoyllysine-residue (2-methylpropanoyl)transferase] S-(3-methylbutanoyl)dihydrolipoyllysine + Thiamin diphosphate (R07602, EC 1.2.4.4). Catalysed by 2-oxoisovalerate dehydrogenase E1 component: Riean_0386.
Enzyme N6-(dihydrolipoyl)lysine => Enzyme N6-(lipoyl)lysine. Enzyme N6-(dihydrolipoyl)lysine + NAD+ <=> Enzyme N6-(lipoyl)lysine + NADH + H+ (R07618, EC 1.8.1.4). Catalysed by dihydrolipoyl dehydrogenase: Riean_0476, Riean_0665.
3-Methylcrotonyl-CoA => 3-Methylglutaconyl-CoA. ATP + 3-Methylcrotonyl-CoA + HCO3- <=> ADP + Orthophosphate + 3-Methylglutaconyl-CoA (R04138, EC 6.4.1.4). Catalysed by 3-methylcrotonyl-CoA carboxylase beta subunit: Riean_0788.
(S)-3-Hydroxy-3-methylglutaryl-CoA => Acetoacetate. (S)-3-Hydroxy-3-methylglutaryl-CoA <=> Acetyl-CoA + Acetoacetate (R01360, EC 4.1.3.4). Catalysed by hydroxymethylglutaryl-CoA lyase: Riean_1376.
3-Methyl-2-oxobutanoic acid + Thiamin diphosphate => 2-Methyl-1-hydroxypropyl-ThPP. 3-Methyl-2-oxobutanoic acid + Thiamin diphosphate <=> 2-Methyl-1-hydroxypropyl-ThPP + CO2 (R07599, EC 1.2.4.4). Catalysed by 2-oxoisovalerate dehydrogenase E1 component: Riean_0386.
2-Methyl-1-hydroxypropyl-ThPP + Enzyme N6-(lipoyl)lysine <=> [Dihydrolipoyllysine-residue (2-methylpropanoyl)transferase] S-(2-methylpropanoyl)dihydrolipoyllysine + Thiamin diphosphate (R07600, EC 1.2.4.4). Catalysed by 2-oxoisovalerate dehydrogenase E1 component: Riean_0386.
(S)-3-Methyl-2-oxopentanoic acid + Thiamin diphosphate => 2-Methyl-1-hydroxybutyl-ThPP. (S)-3-Methyl-2-oxopentanoic acid + Thiamin diphosphate <=> 2-Methyl-1-hydroxybutyl-ThPP + CO2 (R07603, EC 1.2.4.4). Catalysed by 2-oxoisovalerate dehydrogenase E1 component: Riean_0386.
Enzyme N6-(lipoyl)lysine + 2-Methyl-1-hydroxybutyl-ThPP => [Dihydrolipoyllysine-residue (2-methylpropanoyl)transferase] S-(2-methylbutanoyl)dihydrolipoyllysine + Thiamin diphosphate. 2-Methyl-1-hydroxybutyl-ThPP + Enzyme N6-(lipoyl)lysine <=> [Dihydrolipoyllysine-residue (2-methylpropanoyl)transferase] S-(2-methylbutanoyl)dihydrolipoyllysine + Thiamin diphosphate (R07604, EC 1.2.4.4). Catalysed by 2-oxoisovalerate dehydrogenase E1 component: Riean_0386.
2-Methylacetoacetyl-CoA => Propanoyl-CoA + Acetyl-CoA. Propanoyl-CoA + Acetyl-CoA <=> CoA + 2-Methylacetoacetyl-CoA (R00927, EC 2.3.1.16). Catalysed by acetyl-CoA acyltransferase: Riean_0065.
Acetyl-CoA <=> Acetoacetyl-CoA. 2 Acetyl-CoA <=> CoA + Acetoacetyl-CoA (R00238, EC 2.3.1.16, 2.3.1.9). Catalysed by acetyl-CoA C-acetyltransferase: Riean_0693; acetyl-CoA acyltransferase: Riean_0065.
(S)-Methylmalonate semialdehyde => Methylmalonate. (S)-Methylmalonate semialdehyde + NAD+ + H2O <=> Methylmalonate + NADH + H+ (R03869, EC 1.2.1.3). Catalysed by aldehyde dehydrogenase (NAD+): Riean_1036.
Acetoacetate <=> Acetoacetyl-CoA. Succinyl-CoA + Acetoacetate <=> Succinate + Acetoacetyl-CoA (R00410, EC 2.8.3.5). Catalysed by 3-oxoacid CoA-transferase subunit A: Riean_0329; 3-oxoacid CoA-transferase subunit B: Riean_0330.
L-Valine <=> 3-Methyl-2-oxobutanoic acid. L-Valine + 2-Oxoglutarate <=> 3-Methyl-2-oxobutanoic acid + L-Glutamate (R01214, EC 2.6.1.42). Catalysed by branched-chain amino acid aminotransferase: Riean_1708.
L-Isoleucine <=> (S)-3-Methyl-2-oxopentanoic acid. L-Isoleucine + 2-Oxoglutarate <=> (S)-3-Methyl-2-oxopentanoic acid + L-Glutamate (R02199, EC 2.6.1.42). Catalysed by branched-chain amino acid aminotransferase: Riean_1708.

## Compounds on the reference map, across all species
Acetyl-CoA; Thiamin diphosphate; Succinyl-CoA; Propanoyl-CoA; L-Leucine; 3-Methyl-2-oxobutanoic acid; Acetoacetate; L-Valine; 4-Methyl-2-oxopentanoate; Acetoacetyl-CoA; 2-Methyl-3-oxopropanoate; (S)-3-Hydroxy-3-methylglutaryl-CoA; L-Isoleucine; 2-Methylpropanoyl-CoA; (S)-3-Methyl-2-oxopentanoic acid; (S)-Methylmalonyl-CoA; (R)-3-Amino-2-methylpropanoate; (R)-Methylmalonyl-CoA; Methylmalonate; 3-Methylbutanoyl-CoA; 3-Methylcrotonyl-CoA; 3-Methylglutaconyl-CoA; L-3-Aminoisobutanoate; 2-Methylacetoacetyl-CoA; 2-Methylbut-2-enoyl-CoA; 2-Methylprop-2-enoyl-CoA; (2S,3S)-3-Hydroxy-2-methylbutanoyl-CoA; Branched chain fatty acid; 3-Hydroxyisovaleryl-CoA; (S)-3-Hydroxyisobutyryl-CoA; (S)-3-Hydroxyisobutyrate; (S)-Methylmalonate semialdehyde; Enzyme N6-(lipoyl)lysine; Enzyme N6-(dihydrolipoyl)lysine; 3-Methyl-1-hydroxybutyl-ThPP; [Dihydrolipoyllysine-residue (2-methylpropanoyl)transferase] S-(3-methylbutanoyl)dihydrolipoyllysine; 2-Methyl-1-hydroxypropyl-ThPP; [Dihydrolipoyllysine-residue (2-methylpropanoyl)transferase] S-(2-methylpropanoyl)dihydrolipoyllysine; 2-Methyl-1-hydroxybutyl-ThPP; [Dihydrolipoyllysine-residue (2-methylpropanoyl)transferase] S-(2-methylbutanoyl)dihydrolipoyllysine; (S)-2-Methylbutanoyl-CoA; 3-Hydroxyisovalerate

## Related pathways
Citrate cycle (TCA cycle); Pyrimidine metabolism; Valine, leucine and isoleucine biosynthesis; Propanoate metabolism; Terpenoid backbone biosynthesis
